Glutathione metabolism - Polaribacter batillariae
KEGG pathway pbat00480
Organism: Polaribacter batillariae (Prokaryotes > Bacteria > Bacteroidota > Polaribacter)
The steps and any description are KEGG's general ones. This genome's genes are matched to them by orthology.
Class: Metabolism > Metabolism of other amino acids

Reactions
gamma-L-Glutamyl-L-cysteine => Glutathione. ATP + gamma-L-Glutamyl-L-cysteine + Glycine <=> ADP + Orthophosphate + Glutathione (R00497, EC 6.3.2.3). Catalysed by glutathione synthase: gshB (JL193_00815), JL193_00840.
5-Oxoproline => L-Glutamate. ATP + 5-Oxoproline + 2 H2O <=> ADP + Orthophosphate + L-Glutamate (R00251, EC 3.5.2.9). Catalysed by 5-oxoprolinase (ATP-hydrolysing) subunit A: pxpA (JL193_06760); 5-oxoprolinase (ATP-hydrolysing) subunit B: pxpB (JL193_06755); 5-oxoprolinase (ATP-hydrolysing) subunit C: JL193_06750.
Cys-Gly => Glycine + L-Cysteine. Cys-Gly + H2O <=> L-Cysteine + Glycine (R00899, EC 3.4.11.2, 3.4.13.-). Catalysed by aminopeptidase N: JL193_12315, JL193_01105; dipeptidase D: JL193_14025.
R-S-Cysteinylglycine => S-Substituted L-cysteine + Glycine. R-S-Cysteinylglycine + H2O <=> S-Substituted L-cysteine + Glycine (R04951, EC 3.4.11.2, 3.4.13.-). Catalysed by aminopeptidase N: JL193_12315, JL193_01105; dipeptidase D: JL193_14025.
NADP+ => NADPH. Isocitrate + NADP+ <=> 2-Oxoglutarate + CO2 + NADPH + H+ (R00267, EC 1.1.1.42). Catalysed by isocitrate dehydrogenase: JL193_16925.
